A KEGG organism pathway
Organism: Kosakonia cowanii (Prokaryotes > Bacteria > Enterobacteria > Kosakonia)
Projected from a reference pathway through KEGG orthologs, so not all of it need apply to this organism.

Reactions
  epsilon-Caprolactone => 6-Hydroxyhexanoic acid. epsilon-Caprolactone + H2O <=> 6-Hydroxyhexanoic acid (R03751, EC 3.1.1.17). Catalysed by gluconolactonase: BWI95_08365.
  5-Carboxy-2-pentenoyl-CoA => (3S)-3-Hydroxyadipyl-CoA. 5-Carboxy-2-pentenoyl-CoA + H2O <=> (3S)-3-Hydroxyadipyl-CoA (R06942, EC 4.2.1.17). Catalysed by 3-hydroxyacyl-CoA dehydrogenase / enoyl-CoA hydratase / 3-hydroxybutyryl-CoA epimerase: BWI95_21265; 3-hydroxyacyl-CoA dehydrogenase / enoyl-CoA hydratase / 3-hydroxybutyryl-CoA epimerase / enoyl-CoA isomerase: BWI95_22600.
  (3S)-3-Hydroxyadipyl-CoA => 3-Oxoadipyl-CoA. (3S)-3-Hydroxyadipyl-CoA + NAD+ <=> 3-Oxoadipyl-CoA + NADH + H+ (R06941, EC 1.1.1.35). Catalysed by 3-hydroxyacyl-CoA dehydrogenase / enoyl-CoA hydratase / 3-hydroxybutyryl-CoA epimerase: BWI95_21265; 3-hydroxyacyl-CoA dehydrogenase / enoyl-CoA hydratase / 3-hydroxybutyryl-CoA epimerase / enoyl-CoA isomerase: BWI95_22600.

The pathway described above: Caprolactam degradation - Kosakonia cowanii
KEGG pathway kco00930
Class: Metabolism > Xenobiotics biodegradation and metabolism
